Pathway: Ribosome - Rhizobium etli bv. mimosae Mim1
KEGG pathway rel03010
Organism: Rhizobium etli bv. mimosae Mim1 (Prokaryotes > Bacteria > Alphaproteobacteria > Rhizobium)
The steps and any description are KEGG's general ones. This genome's genes are matched to them by orthology.
Class: Genetic Information Processing > Translation

## Genes
- rpsA (REMIM1_CH00100): 30S ribosomal protein S1 [K02945]
- rpsB (REMIM1_CH01971): 30S ribosomal protein S2 [K02967]
- rpsC (REMIM1_CH01714): 30S ribosomal protein S3 [K02982]
- rpsD (REMIM1_CH02322): 30S ribosomal protein S4 [K02986]
- rpsE (REMIM1_CH01725): 30S ribosomal protein S5 [K02988]
- rpsF (REMIM1_CH01453): 30S ribosomal protein S6 [K02990]
- rpsG (REMIM1_CH01704): 30S ribosomal protein S7 [K02992]
- rpsH (REMIM1_CH01722): 30S ribosomal protein S8 [K02994]
- rpsI (REMIM1_CH01584): 30S ribosomal protein S9 [K02996]
- rpsJ (REMIM1_CH01707): 30S ribosomal protein S10 [K02946]
- rpsK (REMIM1_CH01733): 30S ribosomal protein S11 [K02948]
- rpsL (REMIM1_CH01703): 30S ribosomal protein S12 [K02950]
- rpsM (REMIM1_CH01731): 30S ribosomal protein S13 [K02952]
- rpsN (REMIM1_CH01721): 30S ribosomal protein S14 [K02954]
- rpsO (REMIM1_CH00116): 30S ribosomal protein S15 [K02956]
- rpsP (REMIM1_CH04052): 30S ribosomal protein S16 [K02959]
- rpsQ (REMIM1_CH01717): 30S ribosomal protein S17 [K02961]
- rpsR (REMIM1_CH01452): 30S ribosomal protein S18 [K02963]
- rpsS (REMIM1_CH01712): 30S ribosomal protein S19 [K02965]
- rpsT (REMIM1_CH00363): 30S ribosomal protein S20 [K02968]
- rpsU-1 (REMIM1_CH01176): 30S ribosomal protein S21 1 [K02970]
- rpsU-2 (REMIM1_CH03683): 30S ribosomal protein S21 2 [K02970]
- rpsU-3 (REMIM1_PB00212): 30S ribosomal protein S21 3 [K02970]
- rplA (REMIM1_CH01694): 50S ribosomal protein L1 [K02863]
- rplB (REMIM1_CH01711): 50S ribosomal protein L2 [K02886]
- rplC (REMIM1_CH01708): 50S ribosomal protein L3 [K02906]
- rplD (REMIM1_CH01709): 50S ribosomal protein L4 [K02926]
- rplE (REMIM1_CH01720): 50S ribosomal protein L5 [K02931]
- rplF (REMIM1_CH01723): 50S ribosomal protein L6 [K02933]
- rplL (REMIM1_CH01697): 50S ribosomal protein L7/L12 [K02935]
- rplI (REMIM1_CH01450): 50S ribosomal protein L9 [K02939]
- rplJ (REMIM1_CH01696): 50S ribosomal protein L10 [K02864]
- rplK (REMIM1_CH01693): 50S ribosomal protein L11 [K02867]
- rplM (REMIM1_CH01585): 50S ribosomal protein L13 [K02871]
- rplN (REMIM1_CH01718): 50S ribosomal protein L14 [K02874]
- rplO (REMIM1_CH01727): 50S ribosomal protein L15 [K02876]
- rplP (REMIM1_CH01715): 50S ribosomal protein L16 [K02878]
- rplQ (REMIM1_CH01736): 50S ribosomal protein L17 [K02879]
- rplR (REMIM1_CH01724): 50S ribosomal protein L18 [K02881]
- rplS (REMIM1_CH04055): 50S ribosomal protein L19 [K02884]
- rplT (REMIM1_CH00265): 50S ribosomal protein L20 [K02887]
- rplU (REMIM1_CH04179): 50S ribosomal protein L21 [K02888]
- rplV (REMIM1_CH01713): 50S ribosomal protein L22 [K02890]
- rplW (REMIM1_CH01710): 50S ribosomal protein L23 [K02892]
- rplX (REMIM1_CH01719): 50S ribosomal protein L24 [K02895]
- rplY (REMIM1_CH03072): 50S ribosomal protein L25 [K02897]
- rpmA (REMIM1_CH04180): 50S ribosomal protein L27 [K02899]
- rpmB (REMIM1_CH03902): 50S ribosomal protein L28 [K02902]
- rpmC (REMIM1_CH01716): 50S ribosomal protein L29 [K02904]
- rpmD (REMIM1_CH01726): 50S ribosomal protein L30 [K02907]
- rpmE (REMIM1_CH03575): 50S ribosomal protein L31 [K02909]
- rpmF (REMIM1_CH04112): 50S ribosomal protein L32 [K02911]
- rpmG (REMIM1_CH01658): 50S ribosomal protein L33 [K02913]
- rpmH (REMIM1_CH00448): 50S ribosomal protein L34 [K02914]
- rpmI (REMIM1_CH00264): 50S ribosomal protein L35 [K02916]
- rpmJ (REMIM1_CH03604): 50S ribosomal protein L36 [K02919]
- REMIM1_CH03464: 16S ribosomal RNA [K01977]
- REMIM1_CH03831: 16S ribosomal RNA [K01977]
- REMIM1_CH00061: 16S ribosomal RNA [K01977]
- REMIM1_CH00065: 23S ribosomal RNA [K01980]
- REMIM1_CH03827: 23S ribosomal RNA [K01980]
- REMIM1_CH03460: 23S ribosomal RNA [K01980]
- REMIM1_CH00066: 5S ribosomal RNA [K01985]
- REMIM1_CH03826: 5S ribosomal RNA [K01985]
- REMIM1_CH03459: 5S ribosomal RNA [K01985]
